Acetyl-CoA biosynthesis in Dokdonia sinensis

Class: Metabolic intermediate biosynthesis. Proteins placed by automatic annotation (unreviewed entries).

Sub-pathway: acetyl-CoA from acetate
Step 1 of 2: acetate kinase (EC 2.7.2.1). Genes: ackA (EAX61_01590, A0A3M0GHP7)
  acetate + ATP = acetyl phosphate + ADP [RHEA:11352]
Step 2 of 2: phosphate acetyltransferase (EC 2.3.1.8). Genes: EAX61_01585 (A0A3M0GHF1)
  acetyl-CoA + phosphate = acetyl phosphate + CoA [RHEA:19521]
